Gluconeogenesis in Methanolacinia petrolearia DSM 11571

Class: Carbohydrate biosynthesis. Proteins placed by automatic annotation (unreviewed entries).

Member: fructose-bisphosphatase (EC 3.1.3.11). Genes: fbp (Mpet_1687, E1RHD6)
  beta-D-fructose 1,6-bisphosphate + H2O = beta-D-fructose 6-phosphate + phosphate [RHEA:11064]
Member: pyruvate, water dikinase (EC 2.7.9.2). Genes: Mpet_0342 (E1RFW4)
  pyruvate + ATP + H2O = phosphoenolpyruvate + AMP + phosphate + 2 H(+) [RHEA:11364]
Member: triose-phosphate isomerase (EC 5.3.1.1). Genes: tpiA (Mpet_2088, E1RJV2)
  D-glyceraldehyde 3-phosphate = dihydroxyacetone phosphate [RHEA:18585]
